# RNA polymerase - Glycine soja (wild soybean)
KEGG pathway gsj03020
Organism: Glycine soja (wild soybean) (Eukaryotes > Plants > Eudicots > Pea family)
Derived from the reference map by orthology, which does not show that the pathway is active here.
Class: Genetic Information Processing > Transcription

[Genes]
- 114372371: DNA-directed RNA polymerase I subunit 1-like [K02999; EC 2.7.7.6]
- 114376091: DNA-directed RNA polymerase I subunit 2-like isoform X1 [K03002; EC 2.7.7.6]
- 114392264: DNA-directed RNA polymerase I subunit 2-like isoform X1 [K03002; EC 2.7.7.6]
- 114388418: DNA-directed RNA polymerase I subunit RPA49 [K03005]
- 114367479: DNA-directed RNA polymerase II subunit 1-like [K03006; EC 2.7.7.6]
- 114374109: DNA-directed RNA polymerase II subunit 1 [K03006; EC 2.7.7.6]
- 114419458: DNA-directed RNA polymerase II subunit 1-like [K03006; EC 2.7.7.6]
- 114367879: DNA-directed RNA polymerase II subunit RPB2-like [K03010; EC 2.7.7.6]
- 114388514: DNA-directed RNA polymerase II subunit RPB2 [K03010; EC 2.7.7.6]
- 114419780: DNA-directed RNA polymerases II, IV and V subunit 3-like [K03011]
- 114412670: DNA-directed RNA polymerase II subunit RPB7 [K03015]
- 114421484: DNA-directed RNA polymerase II subunit RPB7 [K03015]
- 114373560: DNA-directed RNA polymerase III subunit 1 [K03018; EC 2.7.7.6]
- 114395149: DNA-directed RNA polymerases I and III subunit RPAC2-like [K03020]
- 114418870: DNA-directed RNA polymerase III subunit 2-like isoform X1 [K03021; EC 2.7.7.6]
- rpoA (17675671): RNA polymerase alpha subunit [K03040; EC 2.7.7.6]
- rpoB (17675634): RNA polymerase beta subunit [K03043; EC 2.7.7.6]
- rpoC1 (17675635): RNA polymerase beta [K03046; EC 2.7.7.6]
- rpoC2 (17675636): RNA polymerase beta' subunit [K03046; EC 2.7.7.6]
- 114376827: DNA-directed RNA polymerase III subunit RPC5 [K14721]
- 114377283: DNA-directed RNA polymerase IV subunit 1-like isoform X1 [K16250; EC 2.7.7.6]
- 114424341: DNA-directed RNA polymerase IV subunit 1-like isoform X1 [K16250; EC 2.7.7.6]
- 114376949: DNA-directed RNA polymerase V subunit 1-like [K16251; EC 2.7.7.6]
- 114387123: DNA-directed RNA polymerase V subunit 1-like [K16251; EC 2.7.7.6]
- 114408905: DNA-directed RNA polymerases IV and V subunit 2-like [K16252; EC 2.7.7.6]
- 114414915: DNA-directed RNA polymerases IV and V subunit 2-like [K16252; EC 2.7.7.6]
- 114401168: DNA-directed RNA polymerase IV and V subunit 7 [K16253]
- 114394709: DNA-directed RNA polymerase III subunit RPC9 [K25304]
